Organism: Vandammella animalimorsus. Proteins placed by automatic annotation (unreviewed entries).

Member: UDP-N-acetylglucosamine diphosphorylase (EC 2.7.7.23); glucosamine-1-phosphate N-acetyltransferase (EC 2.3.1.157). Genes: glmU (CK625_11400, A0A2A2ACY2)
  N-acetyl-alpha-D-glucosamine 1-phosphate + UTP + H(+) = UDP-N-acetyl-alpha-D-glucosamine + diphosphate [RHEA:13509]
  alpha-D-glucosamine 1-phosphate + acetyl-CoA = N-acetyl-alpha-D-glucosamine 1-phosphate + CoA + H(+) [RHEA:13725]
Member: UDP-3-O-(3-hydroxymyristoyl)glucosamine N-acyltransferase (EC 2.3.1.191). Genes: lpxD (CK625_06925, A0A2A2AHV0)
  a UDP-3-O-[(3R)-3-hydroxyacyl]-alpha-D-glucosamine + a (3R)-hydroxyacyl-[ACP] = a UDP-2-N,3-O-bis[(3R)-3-hydroxyacyl]-alpha-D-glucosamine + holo-[ACP] + H(+) [RHEA:53836]
Member: lipid-A-disaccharide synthase (EC 2.4.1.182). Genes: lpxB (CK625_06910, A0A2A2AI63)
  a lipid X + a UDP-2-N,3-O-bis[(3R)-3-hydroxyacyl]-alpha-D-glucosamine = a lipid A disaccharide + UDP + H(+) [RHEA:67828]

Pathway: LPS lipid A biosynthesis (bacterial outer membrane biogenesis) in Vandammella animalimorsus.
